Organism: Horticoccus luteus. Proteins placed by automatic annotation (unreviewed entries).

Member: glycine hydroxymethyltransferase (EC 2.1.2.1). Genes: glyA (K0B96_04755, A0A8F9TXQ8)
  (6R)-5,10-methylene-5,6,7,8-tetrahydrofolate + glycine + H2O = (6S)-5,6,7,8-tetrahydrofolate + L-serine [RHEA:15481]
Member: methylenetetrahydrofolate reductase (NADH) (EC 1.5.1.54); methylenetetrahydrofolate reductase [NAD(P)H] (EC 1.5.1.20). Genes: K0B96_04350 (A0A8F9TXK1)
  (6S)-5-methyl-5,6,7,8-tetrahydrofolate + NAD(+) = (6R)-5,10-methylene-5,6,7,8-tetrahydrofolate + NADH + H(+) [RHEA:19821]
Member: methenyltetrahydrofolate cyclohydrolase (EC 3.5.4.9); methylenetetrahydrofolate dehydrogenase (NADP(+)) (EC 1.5.1.5). Genes: folD (K0B96_04095, A0A8F9XM92)
  (6R)-5,10-methenyltetrahydrofolate + H2O = (6R)-10-formyltetrahydrofolate + H(+) [RHEA:23700]
  (6R)-5,10-methylene-5,6,7,8-tetrahydrofolate + NADP(+) = (6R)-5,10-methenyltetrahydrofolate + NADPH [RHEA:22812]
Other members. Genes: K0B96_08575 (A0A8F9TWY4)

Pathway: tetrahydrofolate interconversion (one-carbon metabolism) in Horticoccus luteus.
